phospholipid desaturation

Organism: Zea mays M162W
Source: MaizeGDB_E2P2_M162W E2P2 pathway table (computationally predicted pathway/genome database)

Steps:
1. 1-oleoyl-2-oleoyl-phosphatidylcholine + dioxygen + 2 ferrocytochrome b5 + 2 H+ => 1-linoleoyl-2-oleoyl-phosphatidylcholine + 2 H2O + 2 ferricytochrome b5 (EC 1.14.19.22; RXN-8320)
   no enzyme is linked to this step in the database
2. 1-linoleoyl-2-oleoyl-phosphatidylcholine + dioxygen + 2 ferrocytochrome b5 + 2 H+ => 1-α-linolenoyl-2-oleoyl-phosphatidylcholine + 2 H2O + 2 ferricytochrome b5 (EC 1.14.19.25; RXN-8321)
   no enzyme is linked to this step in the database
3. 1-α-linolenoyl-2-oleoyl-phosphatidylcholine + dioxygen + 2 ferrocytochrome b5 + 2 H+ => 1-α-linolenoyl-2-linoleoyl-phosphatidylcholine + 2 H2O + 2 ferricytochrome b5 (EC 1.14.19.22; RXN-8330)
   no enzyme is linked to this step in the database
4. 1-oleoyl-2-oleoyl-phosphatidylcholine + dioxygen + 2 ferrocytochrome b5 + 2 H+ => 1-oleoyl-2-linoleoyl-phosphatidylcholine + 2 H2O + 2 ferricytochrome b5 (EC 1.14.19.22; RXN-8327)
   no enzyme is linked to this step in the database
5. 1-oleoyl-2-linoleoyl-phosphatidylcholine + dioxygen + 2 ferrocytochrome b5 + 2 H+ => 1-linoleoyl-2-linoleoyl-phosphatidylcholine + 2 H2O + 2 ferricytochrome b5 (EC 1.14.19.22; RXN-8322)
   no enzyme is linked to this step in the database
6. 1-linoleoyl-2-linoleoyl-phosphatidylcholine + dioxygen + 2 ferrocytochrome b5 + 2 H+ => 1-α-linolenoyl-2-linoleoyl-phosphatidylcholine + 2 H2O + 2 ferricytochrome b5 (EC 1.14.19.25; RXN-8323)
   no enzyme is linked to this step in the database
7. 1-α-linolenoyl-2-linoleoyl-phosphatidylcholine + dioxygen + 2 ferrocytochrome b5 + 2 H+ => 1-α-linolenoyl-2-α-linolenoyl-phosphatidylcholine + 2 H2O + 2 ferricytochrome b5 (EC 1.14.19.25; RXN-8331)
   no enzyme is linked to this step in the database
   follows step 3
8. 1-oleoyl-2-linoleoyl-phosphatidylcholine + dioxygen + 2 ferrocytochrome b5 + 2 H+ => 1-oleoyl-2-α-linolenoyl-phosphatidylcholine + 2 H2O + 2 ferricytochrome b5 (EC 1.14.19.25; RXN-8326)
   no enzyme is linked to this step in the database
   follows step 4
9. 1-oleoyl-2-α-linolenoyl-phosphatidylcholine + dioxygen + 2 ferrocytochrome b5 + 2 H+ => 1-linoleoyl-2-α-linolenoyl-phosphatidylcholine + 2 H2O + 2 ferricytochrome b5 (EC 1.14.19.22; RXN-8324)
   no enzyme is linked to this step in the database
10. 1-linoleoyl-2-oleoyl-phosphatidylcholine + dioxygen + 2 ferrocytochrome b5 + 2 H+ => 1-linoleoyl-2-linoleoyl-phosphatidylcholine + 2 H2O + 2 ferricytochrome b5 (EC 1.14.19.22; RXN-8328)
   no enzyme is linked to this step in the database
   follows step 1
11. 1-linoleoyl-2-linoleoyl-phosphatidylcholine + dioxygen + 2 ferrocytochrome b5 + 2 H+ => 1-linoleoyl-2-α-linolenoyl-phosphatidylcholine + 2 H2O + 2 ferricytochrome b5 (EC 1.14.19.25; RXN-8329)
   no enzyme is linked to this step in the database
   follows step 5
12. 1-linoleoyl-2-α-linolenoyl-phosphatidylcholine + dioxygen + 2 ferrocytochrome b5 + 2 H+ => 1-α-linolenoyl-2-α-linolenoyl-phosphatidylcholine + 2 H2O + 2 ferricytochrome b5 (EC 1.14.19.25; RXN-8325)
   no enzyme is linked to this step in the database
   follows step 9
13. 1-oleoyl-2-palmitoyl-phosphatidylglycerol + dioxygen + 2 reduced ferredoxin [iron-sulfur] cluster + 2 H+ => 1-linoleoyl-2-palmitoyl-phosphatidylglycerol + 2 H2O + 2 oxidized ferredoxin [iron-sulfur] cluster (EC 1.14.19.23; RXN-8316)
   no enzyme is linked to this step in the database
14. 1-linoleoyl-2-palmitoyl-phosphatidylglycerol + dioxygen + 2 reduced ferredoxin [iron-sulfur] cluster + 2 H+ => 1-α-linolenoyl-2-palmitoyl-phosphatidylglycerol + 2 H2O + 2 oxidized ferredoxin [iron-sulfur] cluster (EC 1.14.19.35; RXN-8317)
   no enzyme is linked to this step in the database
15. 1-α-linolenoyl-2-palmitoyl-phosphatidylglycerol + dioxygen + 2 reduced ferredoxin [iron-sulfur] cluster + 2 H+ => 1-α-linolenoyl-2-(3E)-hexadecenoyl-phosphatidylglycerol + 2 H2O + 2 oxidized ferredoxin [iron-sulfur] cluster (EC 1.14.19.43; RXN-8319)
   no enzyme is linked to this step in the database
16. 1-oleoyl-2-palmitoyl-phosphatidylglycerol + dioxygen + 2 reduced ferredoxin [iron-sulfur] cluster + 2 H+ => 1-oleoyl-2-(3E)-hexadecenoyl-phosphatidylglycerol + 2 H2O + 2 oxidized ferredoxin [iron-sulfur] cluster (EC 1.14.19.43; RXN-1725)
   enzyme: palmitoyl-[glycerolipid] 3-(E)-desaturase, encoded by Zm00033ab437030, Zm00033ab437080
17. 1-oleoyl-2-(3E)-hexadecenoyl-phosphatidylglycerol + dioxygen + 2 reduced ferredoxin [iron-sulfur] cluster + 2 H+ => 1-linoleoyl-2-(3E)-hexadecenoyl-phosphatidylglycerol + 2 H2O + 2 oxidized ferredoxin [iron-sulfur] cluster (EC 1.14.19.23; RXN-1726)
   enzyme: acyl-lipid (n+3)-(Z)-desaturase (ferredoxin), encoded by Zm00033ab043410
18. 1-linoleoyl-2-palmitoyl-phosphatidylglycerol + dioxygen + 2 reduced ferredoxin [iron-sulfur] cluster + 2 H+ => 1-linoleoyl-2-(3E)-hexadecenoyl-phosphatidylglycerol + 2 H2O + 2 oxidized ferredoxin [iron-sulfur] cluster (EC 1.14.19.43; RXN-8318)
   no enzyme is linked to this step in the database
   follows step 13
19. 1-linoleoyl-2-(3E)-hexadecenoyl-phosphatidylglycerol + dioxygen + 2 reduced ferredoxin [iron-sulfur] cluster + 2 H+ => 1-α-linolenoyl-2-(3E)-hexadecenoyl-phosphatidylglycerol + 2 H2O + 2 oxidized ferredoxin [iron-sulfur] cluster (EC 1.14.19.35; RXN-1727)
   enzyme: sn-2 acyl-lipid omega-3 desaturase (ferredoxin), encoded by Zm00033ab014290, Zm00033ab117680, Zm00033ab419860
   follows step 17
20. 1-palmitoyl-2-oleoyl-phosphatidylcholine + dioxygen + 2 ferrocytochrome b5 + 2 H+ => 1-palmitoyl-2-linoleoyl-phosphatidylcholine + 2 H2O + 2 ferricytochrome b5 (EC 1.14.19.22; RXN-8360)
   no enzyme is linked to this step in the database
21. 1-palmitoyl-2-linoleoyl-phosphatidylcholine + dioxygen + 2 ferrocytochrome b5 + 2 H+ => 1-palmitoyl-2-α-linolenoyl-phosphatidylcholine + 2 H2O + 2 ferricytochrome b5 (EC 1.14.19.25; RXN-8361)
   no enzyme is linked to this step in the database

Genes (6): Zm00033ab437030, Zm00033ab437080, Zm00033ab043410, Zm00033ab014290, Zm00033ab117680, Zm00033ab419860

Identifier: PWY-762
Synonyms: fatty acid desaturation; polyunsaturated phospholipid biosynthesis
Pathway class: Phospholipid Biosynthesis
Evidence in the reference record: experimental
References: PMID 10677432

Summary (from the reference record of this pathway):
Fatty acids constitute a major component of plant membranes in the form of glycerolipids, mainly phosphoglycerolipids and glycosylglycerolipids. The majority of them have C16 or C18 carbon chains and are attached to the sn-1 and sn-2 positions of the glycerol backbone. In Arabidopsis, the major fatty acids are C16:0, C16:1, C16:2, C16:3, C18:1, C18:2, and C18:3. Unsaturated fatty acids are significant to membrane functions such as photosynthesis and cold tolerance. C16:3 and C18:3 together make up more than 90% of the fatty acid content of monogalactosyldiacylglycerol (MGDG), a major glycosylglycerolipid of leaf chloroplast membranes. C18:1 is desaturated from C18:0 in the form of stearoyl-ACP (oleate biosynthesis I (plants)) and is subsequently incorporated into glycerolipids. The rest of the unsaturated fatty acids, C16:1, C16:2, C16:3, C18:2 and C18:3, on the other hand, are desaturated from C16:0 or C18:1 after C16:0 and C18:1 are incorporated into glycerolipids. These latter desaturation processes are catalyzed by membrane-bound fatty acid desaturases, and occur in chloroplasts and ER. Fatty acid desaturation is best studied in Arabidopsis using desaturase mutants. The desaturation of phosphatidylglycerol occurs in the chloroplast, and the desaturation of phosphatidylcholine occurs in the ER. Note that desaturation occurs on both sn-1 and sn-2 acyl chains, and that the order of the desaturation steps on one chain versus the other is not known. Here, all the possible steps are presented.
